L-leucine biosynthesis in Thermocatellispora tengchongensis

Class: Amino-acid biosynthesis. Proteins placed by automatic annotation (unreviewed entries).

Sub-pathway: L-leucine from 3-methyl-2-oxobutanoate
Step 1 of 4: 2-isopropylmalate synthase (EC 2.3.3.13). Genes: leuA (HNP84_002756, A0A840PAK9), leuA (HNP84_004459, A0A840PFB0)
  3-methyl-2-oxobutanoate + acetyl-CoA + H2O = (2S)-2-isopropylmalate + CoA + H(+) [RHEA:21524]
Step 2 of 4: 3-isopropylmalate dehydratase (EC 4.2.1.33). Genes: leuD (HNP84_002242, A0A840P219), leuC (HNP84_002243, A0A840P5M9), leuC (HNP84_007627, A0A840P919), leuD (HNP84_007626, A0A840PIY5)
  (2R,3S)-3-isopropylmalate = (2S)-2-isopropylmalate [RHEA:32287]
Step 4 of 4: branched-chain-amino-acid transaminase (EC 2.6.1.42). Genes: HNP84_002270 (A0A840NUW3)
  L-valine + 2-oxoglutarate = 3-methyl-2-oxobutanoate + L-glutamate [RHEA:24813]
  L-isoleucine + 2-oxoglutarate = (S)-3-methyl-2-oxopentanoate + L-glutamate [RHEA:24801]
  L-leucine + 2-oxoglutarate = 4-methyl-2-oxopentanoate + L-glutamate [RHEA:18321]
